7,8-dihydroneopterin triphosphate biosynthesis in Acinetobacter parvus DSM 16617 = CIP 108168

Class: Cofactor biosynthesis. Proteins placed by automatic annotation (unreviewed entries).

Sub-pathway: 7,8-dihydroneopterin triphosphate from GTP
Step 1 of 1: GTP cyclohydrolase I (EC 3.5.4.16). Genes: folE (F988_00828, N8QDU8)
  GTP + H2O = 7,8-dihydroneopterin 3'-triphosphate + formate + H(+) [RHEA:17473]
